Purine and Pyrimidine Biosynthesis in Corynebacterium pseudotuberculosis C231
Subsystem of EMBL GEMs Corynebacterium pseudotuberculosis C231, a genome-scale metabolic model of Corynebacterium pseudotuberculosis C231. It holds 20 reactions and 23 genes.
The model file names no subsystems; reactions are grouped by the subsystem or pathway that their identifiers have in BiGG, VMH, KEGG or MetaCyc, so a group may be only a fragment of its pathway.

reaction | equation | compartment | EC | gene rule | PMID
ADSS: Adenylosuccinate synthase | L-Aspartate + GTP + IMP -> N6-(1,2-Dicarboxyethyl)-AMP + GDP + 2 H+ + Phosphate | cytosol | 6.3.4.4 | CpATCC19410_RS03850 [WP_013242703_1] | -
ADSL1r: Adenylsuccinate lyase | N6-(1,2-Dicarboxyethyl)-AMP <-> AMP + Fumarate | cytosol | 4.3.2.2 | purB [WP_014367581_1] | -
ADSL2r: Adenylosuccinate lyase | (S)-2-[5-Amino-1-(5-phospho-D-ribosyl)imidazole-4-carboxamido]succinate <-> 5-Amino-1-(5-Phospho-D-ribosyl)imidazole-4-carboxamide + Fumarate | cytosol | 4.3.2.2 | purB [WP_014367581_1] | -
AICART: Phosphoribosylaminoimidazolecarboxamide formyltransferase | 10-Formyltetrahydrofolate + 5-Amino-1-(5-Phospho-D-ribosyl)imidazole-4-carboxamide <-> 5-Formamido-1-(5-phospho-D-ribosyl)imidazole-4-carboxamide + 5,6,7,8-Tetrahydrofolate | cytosol | 2.1.2.3 | purH [WP_014401067_1] | -
IMPC: IMP cyclohydrolase | H2O + IMP <-> 5-Formamido-1-(5-phospho-D-ribosyl)imidazole-4-carboxamide | cytosol | 3.5.4.10 | purH [WP_014401067_1] | -
GARFT: Phosphoribosylglycinamide formyltransferase | 10-Formyltetrahydrofolate + N1-(5-Phospho-D-ribosyl)glycinamide <-> N2-Formyl-N1-(5-phospho-D-ribosyl)glycinamide + H+ + 5,6,7,8-Tetrahydrofolate | cytosol | 2.1.2.2 | purN [WP_013241502_1] | -
PRFGS: Phosphoribosylformylglycinamidine synthase | ATP + N2-Formyl-N1-(5-phospho-D-ribosyl)glycinamide + L-Glutamine + H2O -> ADP + 2-(Formamido)-N1-(5-phospho-D-ribosyl)acetamidine + L-Glutamate + H+ + Phosphate | cytosol | 6.3.5.3 | purL [WP_014401364_1] and WP_014522467.1 | -
PRAIS: Phosphoribosylaminoimidazole synthase | ATP + 2-(Formamido)-N1-(5-phospho-D-ribosyl)acetamidine -> ADP + 5-amino-1-(5-phospho-D-ribosyl)imidazole + 2 H+ + Phosphate | cytosol | 6.3.3.1 | purM [WP_013242575_1] | -
ASPCT: Aspartate carbamoyltransferase | L-Aspartate + Carbamoyl phosphate -> N-Carbamoyl-L-aspartate + H+ + Phosphate | cytosol | 2.1.3.2 | CpATCC19410_RS07515 [WP_013241989_1] | -
DHORTS: Dihydroorotase | (S)-Dihydroorotate + H2O <-> N-Carbamoyl-L-aspartate + H+ | cytosol | 3.5.2.3 | CpATCC19410_RS07520 [WP_013241988_1] | -
DHORD2: Dihydoorotic acid dehydrogenase (quinone8) | (S)-Dihydroorotate + Ubiquinone-8 -> Orotate + Ubiquinol-8 | cytosol | - | CpATCC19410_RS07905 [WP_013241913_1] | -
ORPT: Orotate phosphoribosyltransferase | Orotidine 5'-phosphate + Diphosphate <-> Orotate + 5-Phospho-alpha-D-ribose 1-diphosphate | cytosol | 2.4.2.10 | pyrE [WP_013242719_1] | -
GLUPRT: Glutamine phosphoribosyldiphosphate amidotransferase | L-Glutamine + H2O + 5-Phospho-alpha-D-ribose 1-diphosphate -> L-Glutamate + Diphosphate + 5-Phospho-beta-D-ribosylamine | cytosol | 2.4.2.14 | hisH [WP_014300792_1] or WP_014522466.1 | -
PRAGSr: Phosphoribosylglycinamide synthase | ATP + Glycine + 5-Phospho-beta-D-ribosylamine <-> ADP + N1-(5-Phospho-D-ribosyl)glycinamide + H+ + Phosphate | cytosol | 6.3.4.13 | purD [WP_014401366_1] | -
GART: GAR transformylase-T | ATP + Formate + N1-(5-Phospho-D-ribosyl)glycinamide -> ADP + N2-Formyl-N1-(5-phospho-D-ribosyl)glycinamide + H+ + Phosphate | cytosol | 2.1.2.- | CpATCC19410_RS03910 [WP_014401399_1] | -
DHORD5: Dihydroorotic acid (menaquinone-8) | (S)-Dihydroorotate + Menaquinone 8 -> Menaquinol 8 + Orotate | cytosol | - | CpATCC19410_RS07905 [WP_013241913_1] | -
IMPD: IMP dehydrogenase | H2O + IMP + NAD+ -> H+ + NADH + Xanthosine 5'-phosphate | cytosol | 1.1.1.205 | CpATCC19410_RS08715 [WP_013241757_1] or (guaB [WP_013241283_1] and CpATCC19410_RS02185 [WP_013241284_1] and CpATCC19410_RS05805 [WP_014401293_1]) | -
GMPS2: GMP synthase | ATP + L-Glutamine + H2O + Xanthosine 5'-phosphate -> AMP + L-Glutamate + GMP + 2 H+ + Diphosphate | cytosol | 6.3.5.2 | guaA [WP_013241286_1] or CpATCC19410_RS07775 [WP_013241938_1] | -
OMPDC: Orotidine-5'-phosphate decarboxylase | H+ + Orotidine 5'-phosphate -> CO2 + UMP | cytosol | 4.1.1.23 | WP_013241985.1 | -
PRASCSi: Phosphoribosylaminoimidazolesuccinocarboxamide synthase | 5-amino-1-(5-phospho-D-ribosyl)imidazole-4-carboxylate + L-Aspartate + ATP -> (S)-2-[5-Amino-1-(5-phospho-D-ribosyl)imidazole-4-carboxamido]succinate + ADP + H+ + Phosphate | cytosol | 6.3.2.6 | CpATCC19410_RS04440 [WP_013242587_1] | -